Lipid metabolism > fatty acid biosynthesis > mitochondrial fatty acid synthase (mtFAS) system > phosphopantetheinyl transferase (mtPPT)
Ananas comosus, MapMan bin assignment (PLAZA 5.0)

Identifier: 5.1.5.2
Parent bin: Lipid metabolism > fatty acid biosynthesis > mitochondrial fatty acid synthase (mtFAS) system

Genes assigned to this bin (1):
- LOC109720753 (4'-phosphopantetheinyl transferase HetI-like)
